Translation factors in Leptodesmis sichuanensis A121

Genome GCF_021379005.1 (Cyanobacteriota); 11 of 21 orthologous groups present.

- SUI1, Translation initiation factor 1 (eIF-1/SUI1) (COG0023): KIK02_RS12615 (WP_233742969.1, 118 aa)
- TufA, Translation elongation factor EF-Tu, a GTPase (COG0050): KIK02_RS11065 (WP_233748621.1, 409 aa)
- Pth, Peptidyl-tRNA hydrolase (COG0193; EC 3.1.1.29): KIK02_RS09655 (WP_233748877.1, 214 aa)
- PrfA, Protein chain release factor RF1 (COG0216): KIK02_RS00830 (WP_233745644.1, 370 aa)
- Efp, Translation elongation factor P (EF-P)/translation initiation factor 5A (eIF-5A) (COG0231): KIK02_RS04070 (WP_233747082.1, 186 aa)
- Tsf, Translation elongation factor EF-Ts (COG0264): KIK02_RS16280 (WP_233743644.1, 276 aa)
- InfC, Translation initiation factor IF-3 (COG0290): KIK02_RS02210 (WP_315874550.1, 177 aa), KIK02_RS06920 (WP_273545971.1, 155 aa)
- FusA, Translation elongation factor EF-G, a GTPase (COG0480): KIK02_RS08220 (WP_233748119.1, 679 aa), KIK02_RS08940 (WP_233748253.1, 683 aa), KIK02_RS11060 (WP_233748620.1, 706 aa)
- InfB, Translation initiation factor IF-2, a GTPase (COG0532): KIK02_RS07985 (WP_233748075.1, 1061 aa)
- PrfB, Protein chain release factor PrfB (COG1186): KIK02_RS08405 (WP_233748153.1, 370 aa)
- PrfC, Peptide chain release factor RF-3 (COG4108): KIK02_RS13055 (WP_233743052.1, 542 aa)
Not found in this genome: InfA (COG0361), SUI2 (COG1093), GCD2 (COG1184), eRF1 (COG1503), GCD7 (COG1601), TIF6 (COG1976), EFB1 (COG2092), SelB (COG3276), TEF1 (COG5256), GCD11 (COG5257)
